(1,4)-β-D-xylan degradation

Organism: Oryza glaberrima
Source: OglaberrimaCyc enzyme list, placed on PMN pathways by enzyme name (computationally predicted pathway/genome database)

Reactions in order:
1. a (1→4)-β-D-xylan + n H2O => n (1->4)-β-D-xylan oligosaccharide (EC 3.2.1.8; 3.2.1.8-RXN)
   enzyme: endo-1,4-beta-xylanase, encoded by ORGLA05G0246800, ORGLA01G0019300, ORGLA01G0019400, ORGLA11G0123900, ORGLA10G0058100, ORGLA10G0058200, ORGLA03G0270000, ORGLA03G0098400, ORGLA03G0071300, ORGLA03G0071600, ORGLA03G0071700, ORGLA07G0111400, ORGLA06G0127400, ORGLA05G0093800, ORGLA05G0098600, ORGLA05G0090900
2. a (1->4)-β-D-xylan oligosaccharide + n H2O => n β-D-xylopyranose (EC 3.2.1.37; 3.2.1.37-RXN)
   no enzyme is linked to this step in the database

Genes (16): ORGLA05G0246800, ORGLA01G0019300, ORGLA01G0019400, ORGLA11G0123900, ORGLA10G0058100, ORGLA10G0058200, ORGLA03G0270000, ORGLA03G0098400, ORGLA03G0071300, ORGLA03G0071600, ORGLA03G0071700, ORGLA07G0111400, ORGLA06G0127400, ORGLA05G0093800, ORGLA05G0098600, ORGLA05G0090900

Identifier: PWY-6717
Pathway class: Glycan Degradation; Xylan Degradation
Evidence in the reference record: computational

Summary (from the reference record of this pathway):
Xylan is found in the cell walls of plants and some green and red algae, and is the major constituent of hemicellulose. By far the more common type of xylan is a (1→4)-β-D-xylan, a linear polymer of β-D-xylopyranose residues linked by (1→4) glycosidic bonds. This polysaccharide backbone is often decorated by additional sugars, forming complex polymers such as arabinoxylan and glucuronoxylan. Arabinoxylans have been identified in wheat, rye, barley, oat, rice, sorghum, as well as in some other plants: pangola grass, bamboo shoots and rye grass. Glucuronoxylans and glucuronoarabinoxylans are located mainly in the secondary wall and function as an adhesive by forming covalent and non-covalent bonds with lignin, cellulose and other polymers essential to the integrity of the cell wall. Angiosperm (hardwood) glucuronoxylans also have a high rate of substitution (70–80%) by acetyl groups, at position 2 and/or 3 of the β-D-xylopyranosyl The degradation of cell wall is immensely important in industrial production as a supplement in animal feed, food and beverages, textiles, bleaching and production of biofuels. The main enzymes involved in xylan degradation are the xylanases. These enzymes are produced mainly by microorganisms that break down plant cell walls, but are also present in marine algae, protozoans, crustaceans, insects, snails and seeds of land plants [PMID 9118232]. The principle source of xylanases for the industry are filamentous fungi, since they secrete these enzymes into the medium and their xylanase levels are very high [PMID 15944805]. In recent years there has been a focus on xylanases from extremophiles that can withstand high temperatures and extreme pH found during industrial processes [PMID 21120468]. Due to the complex structure of xylan polymers, degradation requires a number of different types of enzymes working in tandem. These include endoxylanases (EC 3.2.1.8, endo-1,4-β-xylanase; EC 3.2.1.136, glucuronoarabinoxylan endo-1,4-β-xylanase), β-xylosidases (EC 3.2.1.156, oligosaccharide reducing-end xylanase; EC 3.2.1.37, xylan 1,4-β-xylosidase), ferulate esterases (EC 3.1.1.73), acetylxylan esterases (EC 3.1.1.72), α-glucuronidases (EC 3.2.1.139), arabinases (EC 3.2.1.99 and arabinofuranosidases (EC 3.2.1.55).
